Regulon: Eucgr.E03226 targets
Species: Eucalyptus grandis
Database: PlantRegMap
Method: promoter scan with the factor's binding motif, no further support

Genes with the motif in their promoter (681):
Eucgr.H02823, Eucgr.G01255, Eucgr.B01742, Eucgr.C00298, Eucgr.E00903, Eucgr.E03591, Eucgr.E03069, Eucgr.C03552, Eucgr.G01371, Eucgr.B03626, Eucgr.C00711, Eucgr.L00240, Eucgr.K01441, Eucgr.L02150, Eucgr.G01283, Eucgr.J03148, Eucgr.I01125, Eucgr.I02765, Eucgr.H02091, Eucgr.H01842, Eucgr.F00947, Eucgr.E00059, Eucgr.I01433, Eucgr.G00950, Eucgr.K00344,
Eucgr.D01989, Eucgr.J00087, Eucgr.L01065, Eucgr.H02559, Eucgr.B00498, Eucgr.E03077, Eucgr.D02341, Eucgr.H04812, Eucgr.E00938, Eucgr.L01324, Eucgr.G00591, Eucgr.C04293, Eucgr.B02428, Eucgr.H00139, Eucgr.B01817, Eucgr.F03338, Eucgr.J01649, Eucgr.G03398, Eucgr.I01239, Eucgr.J01615, Eucgr.A01717, Eucgr.C00054, Eucgr.E01573, Eucgr.A02991, Eucgr.J02997,
Eucgr.H03416, Eucgr.K00416, Eucgr.F01511, Eucgr.L03665, Eucgr.B03773, Eucgr.C01980, Eucgr.K00928, Eucgr.L02507, Eucgr.L01715, Eucgr.F00119, Eucgr.J00678, Eucgr.J00827, Eucgr.F01425, Eucgr.B00409, Eucgr.J00604, Eucgr.A01787, Eucgr.D00810, Eucgr.C03183, Eucgr.G01083, Eucgr.H02933, Eucgr.J01149, Eucgr.L03073, Eucgr.I02043, Eucgr.J00066, Eucgr.I02027,
Eucgr.F03597, Eucgr.F01030, Eucgr.D00605, Eucgr.B00614, Eucgr.C01369, Eucgr.I01309, Eucgr.J00170, Eucgr.I02168, Eucgr.J00608, Eucgr.B02392, Eucgr.K03298, Eucgr.H02755, Eucgr.G01455, Eucgr.G01541, Eucgr.J01918, Eucgr.L00985, Eucgr.E00975, Eucgr.E00134, Eucgr.G02006, Eucgr.H00863, Eucgr.G01969, Eucgr.C00181, Eucgr.B00322, Eucgr.J00404, Eucgr.E03288,
Eucgr.H01489, Eucgr.E02774, Eucgr.J02846, Eucgr.H02331, Eucgr.F02734, Eucgr.C03668, Eucgr.C04163, Eucgr.A00681, Eucgr.K01899, Eucgr.I00349, Eucgr.B01302, Eucgr.G03316, Eucgr.G01454, Eucgr.B02547, Eucgr.B01342, Eucgr.F00107, Eucgr.E02628, Eucgr.G01163, Eucgr.G03264, Eucgr.L00359, Eucgr.K00441, Eucgr.E03067, Eucgr.J01346, Eucgr.I01889, Eucgr.B01915,
Eucgr.L02417, Eucgr.I02393, Eucgr.F01958, Eucgr.G02972, Eucgr.F00055, Eucgr.H04851, Eucgr.L03689, Eucgr.I00953, Eucgr.I01404, Eucgr.B03736, Eucgr.A00785, Eucgr.K03016, Eucgr.B03689, Eucgr.F03022, Eucgr.L01747, Eucgr.E03948, Eucgr.H02643, Eucgr.A02722, Eucgr.L02928, Eucgr.C00708, Eucgr.J02162, Eucgr.F00684, Eucgr.F01236, Eucgr.L02467, Eucgr.E01468,
Eucgr.C01978, Eucgr.C01274, Eucgr.G01937, Eucgr.C01005, Eucgr.G01507, Eucgr.G03258, Eucgr.H01838, Eucgr.E02066, Eucgr.I02199, Eucgr.K00305, Eucgr.F02257, Eucgr.C02321, Eucgr.G02810, Eucgr.B03852, Eucgr.B01328, Eucgr.H04044, Eucgr.D00604, Eucgr.I00955, Eucgr.K00574, Eucgr.L01301, Eucgr.E00572, Eucgr.I00916, Eucgr.D02090, Eucgr.H02033, Eucgr.H03288,
Eucgr.E00039, Eucgr.I01711, Eucgr.I00902, Eucgr.I01824, Eucgr.H02040, Eucgr.G01706, Eucgr.I01574, Eucgr.H02412, Eucgr.F04129, Eucgr.I01167, Eucgr.H00947, Eucgr.G02066, Eucgr.E01127, Eucgr.G01741, Eucgr.H04996, Eucgr.I00378, Eucgr.F04221, Eucgr.F03489, Eucgr.E00761, Eucgr.D01599, Eucgr.F02906, Eucgr.H00713, Eucgr.L01770, Eucgr.C00587, Eucgr.A01950,
Eucgr.G01825, Eucgr.E01695, Eucgr.J03038, Eucgr.K02395, Eucgr.B02106, Eucgr.C00751, Eucgr.G00496, Eucgr.C01752, Eucgr.B02396, Eucgr.H00826, Eucgr.G02485, Eucgr.C01169, Eucgr.B01086, Eucgr.F00125, Eucgr.H00160, Eucgr.D02208, Eucgr.F03739, Eucgr.E00715, Eucgr.K00304, Eucgr.B00624, Eucgr.L00719, Eucgr.B00631, Eucgr.C02207, Eucgr.K03513, Eucgr.J01656,
Eucgr.G02873, Eucgr.H02300, Eucgr.K03174, Eucgr.F02796, Eucgr.H00049, Eucgr.H03790, Eucgr.A01052, Eucgr.D00901, Eucgr.C02308, Eucgr.D01019, Eucgr.J02674, Eucgr.I00900, Eucgr.D00197, Eucgr.E03525, Eucgr.B02705, Eucgr.E04230, Eucgr.J02838, Eucgr.E02619, Eucgr.K03558, Eucgr.J01723, Eucgr.C01715, Eucgr.H01672, Eucgr.B00583, Eucgr.F01233, Eucgr.A01359,
Eucgr.D01672, Eucgr.K01699, Eucgr.B03749, Eucgr.D00194, Eucgr.C04221, Eucgr.E03834, Eucgr.L03510, Eucgr.A00371, Eucgr.F03013, Eucgr.H01725, Eucgr.B03384, Eucgr.B03051, Eucgr.H01911, Eucgr.H04766, Eucgr.J00327, Eucgr.A01788, Eucgr.C02805, Eucgr.I01504, Eucgr.E03428, Eucgr.E03092, Eucgr.F03696, Eucgr.G01767, Eucgr.E04060, Eucgr.C01484, Eucgr.L01993,
Eucgr.G03330, Eucgr.F00881, Eucgr.H00172, Eucgr.D01855, Eucgr.J02898, Eucgr.H04145, Eucgr.H03572, Eucgr.E03084, Eucgr.C01808, Eucgr.J00085, Eucgr.H01616, Eucgr.F03024, Eucgr.G02356, Eucgr.F00965, Eucgr.I00578, Eucgr.L00885, Eucgr.F01938, Eucgr.B03282, Eucgr.F00649, Eucgr.C00080, Eucgr.C01763, Eucgr.A01568, Eucgr.C04097, Eucgr.D02008, Eucgr.C02724,
Eucgr.B00997, Eucgr.C00149, Eucgr.K00534, Eucgr.H01605, Eucgr.F00314, Eucgr.H01160, Eucgr.J00394, Eucgr.D01769, Eucgr.K01680, Eucgr.F01479, Eucgr.L03455, Eucgr.I01932, Eucgr.L01820, Eucgr.F02731, Eucgr.A01559, Eucgr.F00216, Eucgr.B01205, Eucgr.I00897, Eucgr.F02770, Eucgr.C01669, Eucgr.L01297, Eucgr.E02357, Eucgr.B02391, Eucgr.B02639, Eucgr.E00062,
Eucgr.E01156, Eucgr.H00968, Eucgr.F03742, Eucgr.F03598, Eucgr.J02905, Eucgr.G02705, Eucgr.B00146, Eucgr.K03267, Eucgr.B02394, Eucgr.G00582, Eucgr.H02721, Eucgr.B00413, Eucgr.A02594, Eucgr.I00453, Eucgr.G02074, Eucgr.G00549, Eucgr.K02487, Eucgr.C01732, Eucgr.J00605, Eucgr.B02561, Eucgr.H02914, Eucgr.E04090, Eucgr.E04289, Eucgr.E02854, Eucgr.G01081,
Eucgr.I00390, Eucgr.D01383, Eucgr.C02955, Eucgr.F00135, Eucgr.H02116, Eucgr.F01693, Eucgr.K00595, Eucgr.B00500, Eucgr.L00418, Eucgr.K02134, Eucgr.H04420, Eucgr.B00640, Eucgr.D01298, Eucgr.L01264, Eucgr.G00350, Eucgr.H03984, Eucgr.J01617, Eucgr.C03665, Eucgr.K00342, Eucgr.E00295, Eucgr.B00535, Eucgr.D00095, Eucgr.K02843, Eucgr.H02577, Eucgr.C00082,
Eucgr.C00643, Eucgr.E04312, Eucgr.E04061, Eucgr.K01454, Eucgr.E01375, Eucgr.E00056, Eucgr.K01677, Eucgr.E04051, Eucgr.J02307, Eucgr.F02125, Eucgr.B03130, Eucgr.C02282, Eucgr.J00679, Eucgr.F00888, Eucgr.H02956, Eucgr.K01448, Eucgr.J00557, Eucgr.K03223, Eucgr.A01604, Eucgr.C00141, Eucgr.C01078, Eucgr.E03277, Eucgr.E00897, Eucgr.J01380, Eucgr.E03085,
Eucgr.C02760, Eucgr.B00332, Eucgr.H00404, Eucgr.K01106, Eucgr.C03904, Eucgr.C00707, Eucgr.A00902, Eucgr.L02789, Eucgr.J02154, Eucgr.H01948, Eucgr.J00118, Eucgr.C02170, Eucgr.B03474, Eucgr.J00601, Eucgr.A01569, Eucgr.B01355, Eucgr.A01947, Eucgr.L02937, Eucgr.A00369, Eucgr.K02050, Eucgr.J01989, Eucgr.J03083, Eucgr.H02414, Eucgr.C01675, Eucgr.A01262,
Eucgr.E01348, Eucgr.H02696, Eucgr.D02419, Eucgr.D00654, Eucgr.A00237, Eucgr.G03337, Eucgr.K00570, Eucgr.G01082, Eucgr.L00806, Eucgr.B00496, Eucgr.J03060, Eucgr.G02375, Eucgr.A01688, Eucgr.H01083, Eucgr.F00039, Eucgr.H03537, Eucgr.F00536, Eucgr.A02739, Eucgr.F02640, Eucgr.H00704, Eucgr.B01441, Eucgr.C00177, Eucgr.J01651, Eucgr.D00712, Eucgr.E04063,
Eucgr.A00248, Eucgr.H01103, Eucgr.F00901, Eucgr.K02138, Eucgr.G02943, Eucgr.I01637, Eucgr.B00385, Eucgr.C01759, Eucgr.J01349, Eucgr.A02621, Eucgr.B00565, Eucgr.G01453, Eucgr.A01871, Eucgr.B02399, Eucgr.F01900, Eucgr.E01696, Eucgr.H00296, Eucgr.F03807, Eucgr.J02927, Eucgr.A01360, Eucgr.H00798, Eucgr.G03314, Eucgr.F01777, Eucgr.B02174, Eucgr.E02013,
Eucgr.H04400, Eucgr.C03923, Eucgr.E02983, Eucgr.H03016, Eucgr.I01282, Eucgr.H03355, Eucgr.G02198, Eucgr.D02156, Eucgr.C02697, Eucgr.B03176, Eucgr.C02789, Eucgr.B03885, Eucgr.H02425, Eucgr.H00682, Eucgr.I00517, Eucgr.I00961, Eucgr.A00886, Eucgr.J03020, Eucgr.J00693, Eucgr.F00473, Eucgr.F02498, Eucgr.C00539, Eucgr.G02410, Eucgr.G03310, Eucgr.D00897,
Eucgr.F00887, Eucgr.K00514, Eucgr.F04035, Eucgr.C02973, Eucgr.B00415, Eucgr.K03018, Eucgr.J00606, Eucgr.E00963, Eucgr.B03544, Eucgr.L03304, Eucgr.B03823, Eucgr.G00401, Eucgr.E03284, Eucgr.F03076, Eucgr.G03254, Eucgr.E01051, Eucgr.E03289, Eucgr.K02096, Eucgr.E03926, Eucgr.D01248, Eucgr.A02077, Eucgr.D02367, Eucgr.E04026, Eucgr.K02786, Eucgr.B01308,
Eucgr.H03204, Eucgr.B03489, Eucgr.J02863, Eucgr.C01392, Eucgr.L01298, Eucgr.B00670, Eucgr.E01052, Eucgr.A02736, Eucgr.H02948, Eucgr.A00370, Eucgr.K01686, Eucgr.F03618, Eucgr.L02481, Eucgr.G03419, Eucgr.E00952, Eucgr.G02364, Eucgr.J02182, Eucgr.E03097, Eucgr.J03084, Eucgr.D01373, Eucgr.E02407, Eucgr.H00916, Eucgr.L00994, Eucgr.K01052, Eucgr.J00616,
Eucgr.L02324, Eucgr.B02134, Eucgr.C00761, Eucgr.C03690, Eucgr.F03436, Eucgr.H02422, Eucgr.B02390, Eucgr.F00087, Eucgr.L01699, Eucgr.L02601, Eucgr.J02274, Eucgr.F03128, Eucgr.A00246, Eucgr.E00391, Eucgr.C02806, Eucgr.J00338, Eucgr.K03478, Eucgr.H03903, Eucgr.C00631, Eucgr.J02348, Eucgr.K01894, Eucgr.C01054, Eucgr.J03142, Eucgr.C00562, Eucgr.F03987,
Eucgr.B02189, Eucgr.A01580, Eucgr.C04216, Eucgr.A00368, Eucgr.L00115, Eucgr.K02117, Eucgr.K02571, Eucgr.J00328, Eucgr.H01768, Eucgr.C00759, Eucgr.G02970, Eucgr.I01964, Eucgr.D00353, Eucgr.D02521, Eucgr.H04668, Eucgr.D01291, Eucgr.K02593, Eucgr.K03258, Eucgr.D00975, Eucgr.K01446, Eucgr.H01150, Eucgr.K00520, Eucgr.H04421, Eucgr.E03833, Eucgr.I00190,
Eucgr.D01587, Eucgr.E03358, Eucgr.L00229, Eucgr.G00446, Eucgr.C02437, Eucgr.C01709, Eucgr.H00085, Eucgr.H02838, Eucgr.L03186, Eucgr.I00220, Eucgr.D01161, Eucgr.B03092, Eucgr.C01666, Eucgr.C01000, Eucgr.G02587, Eucgr.C01794, Eucgr.H05081, Eucgr.A02757, Eucgr.A00627, Eucgr.F00371, Eucgr.D01534, Eucgr.A02982, Eucgr.G03408, Eucgr.G02099, Eucgr.B01284,
Eucgr.H01152, Eucgr.F04262, Eucgr.F00346, Eucgr.L00396, Eucgr.J00384, Eucgr.A00424, Eucgr.L02087, Eucgr.K01115, Eucgr.D00011, Eucgr.D02522, Eucgr.B02755, Eucgr.F01458, Eucgr.F03893, Eucgr.C04101, Eucgr.C00131, Eucgr.C00836, Eucgr.E02932, Eucgr.C02905, Eucgr.J02385, Eucgr.E03223, Eucgr.I00392, Eucgr.B02182, Eucgr.H03252, Eucgr.B01055, Eucgr.K00531,
Eucgr.D00887, Eucgr.C00944, Eucgr.I02293, Eucgr.B02906, Eucgr.D00100, Eucgr.L00336, Eucgr.G02967, Eucgr.I01222, Eucgr.I02695, Eucgr.D02571, Eucgr.E00837, Eucgr.H04265, Eucgr.H02581, Eucgr.C03298, Eucgr.I02610, Eucgr.C01977, Eucgr.K02382, Eucgr.D02085, Eucgr.J01757, Eucgr.K02226, Eucgr.K03129, Eucgr.A02885, Eucgr.C03288, Eucgr.J00899, Eucgr.F02192,
Eucgr.G02366, Eucgr.J01686, Eucgr.G03052, Eucgr.B00406, Eucgr.K03420, Eucgr.B03590
